A KEGG organism pathway
Organism: Anopheles coustani (Eukaryotes > Animals > Insects > Diptera)
Projected from a reference pathway through KEGG orthologs, so not all of it need apply to this organism.
Only part of this genome's gene assignments is listed here.

Reaction sequence 1
1) Glycine => 5-Aminolevulinate. Succinyl-CoA + Glycine <=> 5-Aminolevulinate + CoA + CO2 (R00830, EC 2.3.1.37). Catalysed by 5-aminolevulinate synthase: Alas (131259311).
2) 5-Aminolevulinate => Porphobilinogen. 2 5-Aminolevulinate <=> Porphobilinogen + 2 H2O (R00036, EC 4.2.1.24). Catalysed by porphobilinogen synthase: 131272287.
3) Porphobilinogen => Hydroxymethylbilane. 4 Porphobilinogen + H2O <=> Hydroxymethylbilane + 4 Ammonia (R00084, EC 2.5.1.61). Catalysed by hydroxymethylbilane synthase: l(3)02640 (131260747).
4) Hydroxymethylbilane => Uroporphyrinogen III. Hydroxymethylbilane <=> Uroporphyrinogen III + H2O (R03165, EC 4.2.1.75). Catalysed by uroporphyrinogen-III synthase: Uros1 (131262947).
5) Uroporphyrinogen III => Coproporphyrinogen III. Uroporphyrinogen III <=> Coproporphyrinogen III + 4 CO2 (R03197, EC 4.1.1.37). Catalysed by uroporphyrinogen decarboxylase: Urod (131260476).
6) Coproporphyrinogen III => Protoporphyrinogen IX. Coproporphyrinogen III + Oxygen <=> Protoporphyrinogen IX + 2 CO2 + 2 H2O (R03220, EC 1.3.3.3). Catalysed by coproporphyrinogen III oxidase: Coprox (131262542).
7) Protoporphyrinogen IX => Protoporphyrin. Protoporphyrinogen IX + 3 Oxygen <=> Protoporphyrin + 3 Hydrogen peroxide (R03222, EC 1.3.3.4). Catalysed by protoporphyrinogen/coproporphyrinogen III oxidase: Ppox (131260001).
8) Protoporphyrin => Heme. Protoporphyrin + Fe2+ <=> Heme + 2 H+ (R00310, EC 4.98.1.1). Catalysed by protoporphyrin/coproporphyrin ferrochelatase: FeCH (131260004).

Reaction sequence 2 (genes listed for only part of it)
1) L-Glutamyl-tRNA(Glu) => (S)-4-Amino-5-oxopentanoate. Reaction R04109.
2) (S)-4-Amino-5-oxopentanoate => 5-Aminolevulinate. Reaction R02272.
3) 5-Aminolevulinate => Porphobilinogen. Reaction R00036 (131272287), as in step 2 of reaction sequence 1.
4) Porphobilinogen => Hydroxymethylbilane. Reaction R00084 (l(3)02640), as in step 3 of reaction sequence 1.
5) Hydroxymethylbilane => Uroporphyrinogen III. Reaction R03165 (Uros1), as in step 4 of reaction sequence 1.
6) Uroporphyrinogen III => Coproporphyrinogen III. Reaction R03197 (Urod), as in step 5 of reaction sequence 1.
7) Coproporphyrinogen III => Coproporphyrin III. Coproporphyrinogen III + 3 Oxygen <=> Coproporphyrin III + 3 Hydrogen peroxide (R04178, EC 1.3.3.15). Catalysed by protoporphyrinogen/coproporphyrinogen III oxidase: Ppox.
8) Coproporphyrin III => Fe-coproporphyrin III. Fe-coproporphyrin III + 2 H+ <=> Coproporphyrin III + Fe2+ (R11329, EC 4.99.1.9). Catalysed by protoporphyrin/coproporphyrin ferrochelatase: FeCH.
9) Fe-coproporphyrin III => Heme. Reaction R11522.

Further reactions
  L-Glutamate => L-Glutamyl-tRNA(Glu). tRNA(Glu) + L-Glutamate + ATP <=> L-Glutamyl-tRNA(Glu) + Diphosphate + AMP (R05578, EC 6.1.1.17). Catalysed by glutamyl-tRNA synthetase: GluRS-m (131258874); bifunctional glutamyl/prolyl-tRNA synthetase: 131258986.
  Uroporphyrinogen I => Coproporphyrinogen I. Uroporphyrinogen I <=> Coproporphyrinogen I + 4 CO2 (R04972, EC 4.1.1.37). Catalysed by uroporphyrinogen decarboxylase: Urod.
  Biliverdin => Bilirubin. Bilirubin + NAD+ <=> Biliverdin + NADH + H+ (R02391, EC 1.3.1.24). Catalysed by biliverdin reductase / flavin reductase: 131260598.
  Bilirubin => Bilirubin beta-diglucuronide. 2 UDP-glucuronate + Bilirubin <=> 2 UDP + Bilirubin beta-diglucuronide (R02389, EC 2.4.1.17). Catalysed by glucuronosyltransferase: 131261104.
  Bilirubin beta-diglucuronide => D-Urobilinogen. Bilirubin beta-diglucuronide + 2 H2O + 3 Reduced acceptor <=> D-Urobilinogen + 2 D-Glucuronate + 3 Acceptor (R04979, EC 3.2.1.31). Catalysed by beta-glucuronidase: 131260832.
  Biliverdin => Bilirubin. Bilirubin + NADP+ <=> Biliverdin + NADPH + H+ (R02393, EC 1.3.1.24). Catalysed by biliverdin reductase / flavin reductase: 131260598.
  Heme => Cytochrome c. Cytochrome c <=> Apocytochrome c + Heme (R02480, EC 4.4.1.17). Catalysed by cytochrome c heme-lyase: Cchl (131272050).
  Heme => Heme O. Heme + H2O + trans,trans-Farnesyl diphosphate <=> Heme O + Diphosphate (R07411, EC 2.5.1.141). Catalysed by heme o synthase: Cox10 (131262760).
  Heme O => Heme A. Heme O + H2O + 2 Acceptor <=> Heme A + 2 Reduced acceptor (R07412, EC 1.17.99.9). Catalysed by heme a synthase: 131260949.

Name of this pathway: Porphyrin metabolism - Anopheles coustani
KEGG pathway acos00860
Class: Metabolism > Metabolism of cofactors and vitamins

Modules complete in this genome
  Heme biosynthesis, animals and fungi, glycine => heme (M00868)
